Organism: Litorivita pollutaquae. Proteins placed by automatic annotation (unreviewed entries).

Sub-pathway: UDP from UMP (UMPK route)
Step 1 of 1: UMP kinase (EC 2.7.4.22). Genes: pyrH (DI396_05210, A0A2V4MT13)
  UMP + ATP = UDP + ADP [RHEA:24400]

Sub-pathway: CTP from UDP
Step 2 of 2: CTP synthase (glutamine hydrolyzing) (EC 6.3.4.2). Genes: pyrG (DI396_01705, A0A2V4MQ49)
  UTP + L-glutamine + ATP + H2O = CTP + L-glutamate + ADP + phosphate + 2 H(+) [RHEA:26426]
  UTP + NH4(+) + ATP = CTP + ADP + phosphate + 2 H(+) [RHEA:16597]
  L-glutamine + H2O = L-glutamate + NH4(+) [RHEA:15889]

Pathway: CTP biosynthesis via de novo pathway (pyrimidine metabolism) in Litorivita pollutaquae.
